Organism: Acer truncatum
Source: MapMan bin assignment (PLAZA 5.0)

Genes assigned to this bin (22):
Atru.chr1.3305, Atru.chr11.1792, Atru.chr12.1842, Atru.chr2.1665, Atru.chr2.1673, Atru.chr2.613, Atru.chr3.3381, Atru.chr4.1827, Atru.chr4.1828, Atru.chr4.1833, Atru.chr4.1843, Atru.chr4.2057, Atru.chr5.1918, Atru.chr6.133, Atru.chr8.2096_Atru.chr8.2097, Atru.chr8.2098, Atru.chr8.2099, Atru.chr8.2103_Atru.chr8.2104, Atru.chr9.2020, Atru.chr9.2022, Atru.chr9.2023, Atru.chr9.2256

MapMan bin: Redox homeostasis > glutathione-based redox regulation > glutathione S-transferase activities > class tau glutathione S-transferase
Identifier: 10.3.3.3
Parent bin: Redox homeostasis > glutathione-based redox regulation > glutathione S-transferase activities
